EMBL GEMs Halomonas korlensis CGMCC 1 6981: Pentose phosphate pathway
Organism: Halomonas korlensis CGMCC 1 6981
11 reactions and 11 genes.
The model file names no subsystems; reactions are grouped by the subsystem or pathway that their identifiers have in BiGG, VMH, KEGG or MetaCyc, so a group may be only a fragment of its pathway.

1. Glucose 6-phosphate dehydrogenase (G6PDH2r), EC 1.1.1.49
   D-Glucose 6-phosphate + NADP+ <-> 6-phospho-D-glucono-1,5-lactone + H+ + NADPH  (cytosol)
   Genes: WP_089793197.1

2. 6-phosphogluconolactonase (PGL), EC 3.1.1.31
   6-phospho-D-glucono-1,5-lactone + H2O -> 6-Phospho-D-gluconate + H+  (cytosol)
   Genes: WP_089793195.1

3. 6-phosphogluconate dehydratase (EDD), EC 4.2.1.12
   6-Phospho-D-gluconate -> 2-Dehydro-3-deoxy-D-gluconate 6-phosphate + H2O  (cytosol)
   Genes: WP_089793185.1

4. 2-dehydro-3-deoxy-phosphogluconate aldolase (EDA), EC 4.1.2.55
   2-Dehydro-3-deoxy-D-gluconate 6-phosphate -> Glyceraldehyde 3-phosphate + Pyruvate  (cytosol)
   Genes: WP_089793193.1

5. Transaldolase (TALA), EC 2.2.1.2
   Glyceraldehyde 3-phosphate + Sedoheptulose 7-phosphate <-> D-Erythrose 4-phosphate + D-Fructose 6-phosphate  (cytosol)
   Genes: WP_089792505.1

6. Transketolase (TKT2), EC 2.2.1.1
   D-Erythrose 4-phosphate + D-Xylulose 5-phosphate <-> D-Fructose 6-phosphate + Glyceraldehyde 3-phosphate  (cytosol)
   Genes: WP_089794124.1 or (WP_089795976.1 and WP_089795977.1)

7. Transketolase (TKT1), EC 2.2.1.1
   Alpha-D-Ribose 5-phosphate + D-Xylulose 5-phosphate <-> Glyceraldehyde 3-phosphate + Sedoheptulose 7-phosphate  (cytosol)
   Genes: WP_089794124.1 or (WP_089795976.1 and WP_089795977.1)

8. Glucose 6 phosphate isomerase (G6PI), EC 5.3.1.9
   D-Glucose 6-phosphate <-> Beta D glucose 6 phosphate  (cytosol)
   Genes: WP_089793353.1

9. Beta-D-Glucose-6-phosphate NADP+ 1-oxoreductase (G6PBDH), EC 1.1.1.49
   NADP+ + Beta D glucose 6 phosphate -> 6-phospho-D-glucono-1,5-lactone + H+ + NADPH  (cytosol)
   Genes: WP_089793197.1

10. Ribose-5-phosphate isomerase (RPI), EC 5.3.1.6
   Alpha-D-Ribose 5-phosphate <-> D-Ribulose 5-phosphate  (cytosol)
   Genes: WP_089793795.1

11. Ribulose 5-phosphate 3-epimerase (RPE), EC 5.1.3.1
   D-Ribulose 5-phosphate <-> D-Xylulose 5-phosphate  (cytosol)
   Genes: WP_089794867.1

Genes: WP_089793193.1, WP_089793185.1, WP_089793197.1, WP_089793353.1, WP_089793195.1, WP_089794867.1, WP_089793795.1, WP_089792505.1, WP_089794124.1, WP_089795976.1, WP_089795977.1